A KEGG organism pathway
Organism: Phascolarctos cinereus (koala) (Eukaryotes > Animals > Mammals > other Metatheria)
The steps and any description are KEGG's general ones. This genome's genes are matched to them by orthology.

Interactions and regulation (reference wiring, genes placed by orthology)
- Key: -> activation, -| inhibition, => induced expression, =| repressed expression, --- binding, -+- dissociation, ..> indirect effect, -/- lost interaction, ... state change.
- ZAP70 -> LAT (phosphorylation)
- LAT -> PLCG1
- PRKCQ -> CARD10/CARD11/CARD14 (phosphorylation)
- IL1B -> IL1R1
- IL1R1 -> the complex of IRAK1/IRAK4 + MYD88 + TRAF6
- the complex of IRAK1/IRAK4 + MYD88 + TRAF6 -> the complex of TAB1/TAB2/TAB3 + MAP3K7
- LOC110214297/LOC110214304 --- SYK
- SYK -> BTK (phosphorylation)
- the complex of BTK + BLNK -> PLCG2
- PRKCB -> CARD10/CARD11/CARD14 (phosphorylation)
- TNF -> TNFRSF1A
- TNFRSF1A -> the complex of TRAF2/TRAF5 + RIPK1 + TRADD
- the complex of TRAF2/TRAF5 + RIPK1 + TRADD -> the complex of TAB1/TAB2/TAB3 + MAP3K7
- EDA -> EDAR
- EDAR --- EDARADD
- EDARADD --- TRAF6
- TRAF6 -> the complex of TAB1/TAB2/TAB3 + MAP3K7
- EDA -> EDA2R
- EDA2R --- the complex of TRAF3 + TRAF6
- the complex of TRAF3 + TRAF6 -> the complex of TAB1/TAB2/TAB3 + MAP3K7
- 110215022 [BIRC2_3]/110215023 [BIRC2_3] ubiquitinates RIPK1
- CYLD -| TRAF6
- MAP3K7 -> IKBKB (phosphorylation)
- IKBKB phosphorylates NFKBIA
- NFKBIA -+- the complex of NFKB1 + RELA
- the complex of NFKB1 + RELA => 110215022 [BIRC2_3]/110215023 [BIRC2_3]; XIAP; BCL2L1; BCL2; GADD45G/GADD45A/GADD45B; TRAF1/TRAF2; BCL2A1; NFKB2; CXCL8; IL1B; TNF; TNFAIP3; NFKBIA; PTGS2; LOC110217010 group (LOC110217010, LOC110217016, LOC110221176, LOC110221185, LOC110221203, LOC110221206, LOC110221212, LOC110221224, LOC110221231, LOC110221238, LOC110221243); 110209790 [CXCL1_2_3]/110209791 [CXCL1_2_3]; VCAM1
- NFKB1 => CFLAR
- CD14 -> TLR4
- TLR4 -> the complex of TIRAP + MYD88; the complex of TICAM2 + TICAM1
- the complex of TICAM2 + TICAM1 -> the complex of RIPK1 + TRAF6
- the complex of RIPK1 + TRAF6 -> the complex of TAB1/TAB2/TAB3 + MAP3K7
- the complex of TIRAP + MYD88 -> the complex of IRAK1/IRAK4 + TRAF6
- the complex of IRAK1/IRAK4 + TRAF6 -> the complex of TAB1/TAB2/TAB3 + MAP3K7
- RIGI -> TRAF2/TRAF6
- TRAF2/TRAF6 -> the complex of TAB1/TAB2/TAB3 + MAP3K7
- PPP1R13L -| RELA
- CD40LG -> CD40
- CD40 --- TRAF6; the complex of TRAF2 + TRAF3
- the complex of TRAF2 + TRAF3 -> MAP3K14
- MAP3K14 -> CHUK (phosphorylation)
- CHUK -> NFKB2 (phosphorylation)
- 110215022 [BIRC2_3]/110215023 [BIRC2_3] ubiquitinates TRAF3
- CSNK2A2/CSNK2A1/CSNK2B phosphorylates NFKBIA
- NFKBIA -+- the complex of NFKB1 + RELA
- the complex of NFKB1 + RELA => BCL2L1; BCL2A1
- NFKBIA -+- the complex of NFKB1 + RELA
- the complex of NFKB1 + RELA => PLAU; BCL2L1
- TNFSF11 -> TNFRSF11A
- TNFRSF11A --- the complex of TRAF6 + TRAF2
- the complex of TRAF6 + TRAF2 -> MAP3K14; the complex of TAB1/TAB2/TAB3 + MAP3K7
- the complex of LTA + LTB -> LTBR
- LTBR --- the complex of TRAF2 + TRAF5; the complex of TRAF2 + TRAF3
- the complex of TRAF2 + TRAF5 -> MAP3K14
- MAP3K14 -> the complex of TAB1/TAB2/TAB3 + MAP3K7
- the complex of TRAF2 + TRAF3 -> MAP3K14
- TNFSF14 -> LTBR
- TNFSF13B -> TNFRSF13C
- TNFRSF13C --- the complex of TRAF2 + TRAF3
- the complex of TRAF2 + TRAF3 -> MAP3K14; BTK
- BTK -> the complex of IKBKG + CHUK + IKBKB
- EDA2R --- the complex of TRAF3 + TRAF6
- the complex of TRAF3 + TRAF6 -> MAP3K14
- the complex of RELB + NFKB2 => CCL19; CCL21; CXCL12; TNFSF13B; LOC110214227

Genes
- PLCG1 (110216705): 1-phosphatidylinositol 4,5-bisphosphate phosphodiesterase gamma-1 isoform X1 [K01116; EC 3.1.4.11]
- PLAU (110221495): urokinase-type plasminogen activator [K01348; EC 3.4.21.73]
- BCL2 (110214751): LOW QUALITY PROTEIN: apoptosis regulator Bcl-2 [K02161]
- BCL2A1 (110193775): bcl-2-related protein A1 isoform X1 [K02162]
- NFKB1 (110209686): LOW QUALITY PROTEIN: nuclear factor NF-kappa-B p105 subunit [K02580]
- RIPK1 (110201152): receptor-interacting serine/threonine-protein kinase 1 isoform X1 [K02861; EC 2.7.11.1]
- CSNK2A2 (110192507): casein kinase II subunit alpha [K03097; EC 2.7.11.1]
- CSNK2A1 (110211402): casein kinase II subunit alpha [K03097; EC 2.7.11.1]
- CSNK2B (110199304): casein kinase II subunit beta [K03115]
- TNF (110199397): tumor necrosis factor [K03156]
- LTB (110199434): lymphotoxin-beta [K03157]
- TNFRSF1A (110213819): tumor necrosis factor receptor superfamily member 1A [K03158]
- LTBR (110213833): LOW QUALITY PROTEIN: tumor necrosis factor receptor superfamily member 3 [K03159]
- CD40 (110193707): tumor necrosis factor receptor superfamily member 5 isoform X1 [K03160]
- CD40LG (110197721): CD40 ligand [K03161]
- TRADD (110210433): tumor necrosis factor receptor type 1-associated DEATH domain protein isoform X1 [K03171]
- TRAF1 (110211345): TNF receptor-associated factor 1 isoform X1 [K03172]
- TRAF2 (110205309): TNF receptor-associated factor 2 isoform X1 [K03173; EC 2.3.2.27]
- TRAF3 (110197337): TNF receptor-associated factor 3 [K03174]
- TRAF6 (110192620): TNF receptor-associated factor 6 [K03175; EC 2.3.2.27]
- IL1R1 (110209396): interleukin-1 receptor type 1 isoform X1 [K04386]
- CD14 (110220949): monocyte differentiation antigen CD14 [K04391]
- GADD45G (110195907): growth arrest and DNA damage-inducible protein GADD45 gamma [K04402]
- GADD45A (110212964): growth arrest and DNA damage-inducible protein GADD45 alpha [K04402]
- GADD45B (110223449): growth arrest and DNA damage-inducible protein GADD45 beta [K04402]
- TAB1 (110205796): TGF-beta-activated kinase 1 and MAP3K7-binding protein 1 isoform X1 [K04403]
- TAB2 (110208533): TGF-beta-activated kinase 1 and MAP3K7-binding protein 2 isoform X1 [K04404]
- MAP3K7 (110192034): mitogen-activated protein kinase kinase kinase 7 isoform X1 [K04427; EC 2.7.11.25]
- MAP3K14 (110215732): mitogen-activated protein kinase kinase kinase 14 [K04466; EC 2.7.11.25]
- CHUK (110213919): inhibitor of nuclear factor kappa-B kinase subunit alpha isoform X1 [K04467; EC 2.7.11.10]
- NFKB2 (110194796): nuclear factor NF-kappa-B p100 subunit [K04469]
- IL1B (110192539): interleukin-1 beta [K04519]
- BCL2L1 (110211412): bcl-2-like protein 1 isoform X1 [K04570]
- CFLAR (110197210): CASP8 and FADD-like apoptosis regulator isoform X1 [K04724]
- XIAP (110200954): E3 ubiquitin-protein ligase XIAP [K04725; EC 2.3.2.27]
- ATM (110214947): LOW QUALITY PROTEIN: serine-protein kinase ATM [K04728; EC 2.7.11.1]
- MYD88 (110197028): myeloid differentiation primary response protein MyD88 [K04729]
- IRAK1 (110201533): interleukin-1 receptor-associated kinase 1 isoform X1 [K04730; EC 2.7.11.1]
- IRAK4 (110199045): interleukin-1 receptor-associated kinase 4 isoform X1 [K04733; EC 2.7.11.1]
- NFKBIA (110211795): NF-kappa-B inhibitor alpha [K04734]
- RELA (110195563): transcription factor p65 isoform X1 [K04735]
- TNFRSF11A (110214743): tumor necrosis factor receptor superfamily member 11A isoform X1 [K05147]
- TNFRSF13C (110205852): tumor necrosis factor receptor superfamily member 13C [K05151]
- EDAR (110193434): tumor necrosis factor receptor superfamily member EDAR [K05162]
- EDA2R (110194762): tumor necrosis factor receptor superfamily member 27 [K05163]
- 110211440: lipopolysaccharide-binding protein-like [K05399]
- LY96 (110197277): lymphocyte antigen 96 isoform X1 [K05400]
- TIRAP (110218147): toll/interleukin-1 receptor domain-containing adapter protein [K05403]
- TICAM2 (110194791): TIR domain-containing adapter molecule 2 [K05409]
- LTA (110199296): lymphotoxin-alpha [K05468]
- TNFSF11 (110201421): tumor necrosis factor ligand superfamily member 11 [K05473]
- TNFSF13B (110196708): tumor necrosis factor ligand superfamily member 13B [K05476]
- TNFSF14 (110197492): tumor necrosis factor ligand superfamily member 14 [K05477]
- EDA (110201075): ectodysplasin-A isoform X1 [K05480]
- 110209790: permeability factor 2-like [K05505]
- 110209791: permeability factor 2-like [K05505]
- CCL19 (110194569): LOW QUALITY PROTEIN: C-C motif chemokine 19 [K05512]
- TICAM1 (110197380): TIR domain-containing adapter molecule 1 [K05842]
- LYN (110221373): tyrosine-protein kinase Lyn isoform X1 [K05854; EC 2.7.10.2]
- SYK (110203252): tyrosine-protein kinase SYK isoform X1 [K05855; EC 2.7.10.2]
- LCK (110206265): tyrosine-protein kinase Lck [K05856; EC 2.7.10.2]
- PLCG2 (110212621): 1-phosphatidylinositol 4,5-bisphosphate phosphodiesterase gamma-2 [K05859; EC 3.1.4.11]
- LOC110214227 (110214227): intercellular adhesion molecule 1-like isoform X1 [K06490]
- VCAM1 (110217531): LOW QUALITY PROTEIN: vascular cell adhesion protein 1 [K06527]
- LOC110214297 (110214297): immunoglobulin heavy chain [K06856]
- LOC110214304 (110214304): immunoglobulin heavy chain [K06856]
- IKBKB (110196387): inhibitor of nuclear factor kappa-B kinase subunit beta isoform X1 [K07209; EC 2.7.11.10]
- IKBKG (110200334): NF-kappa-B essential modulator isoform X1 [K07210]
- ZAP70 (110202117): tyrosine-protein kinase ZAP-70 [K07360; EC 2.7.10.2]
- LAT (110222055): linker for activation of T cells family member 1 [K07362]
- CARD11 (110200101): caspase recruitment domain-containing protein 11 isoform X1 [K07367]
- BCL10 (110209945): B-cell lymphoma/leukemia 10 [K07368]
- MALT1 (110214149): mucosa-associated lymphoid tissue lymphoma translocation protein 1 isoform X1 [K07369; EC 3.4.22.-]
- BTK (110192312): tyrosine-protein kinase BTK isoform X1 [K07370; EC 2.7.10.2]
- BLNK (110215508): B-cell linker protein isoform X1 [K07371]
- CYLD (110207479): ubiquitin carboxyl-terminal hydrolase CYLD [K08601; EC 3.4.19.12]
- RELB (110219736): transcription factor RelB [K09253]
- TRAF5 (110222706): TNF receptor-associated factor 5 isoform X1 [K09849]
- CXCL8 (110209794): interleukin-8-like isoform X1 [K10030]
- CXCL12 (110213923): stromal cell-derived factor 1 isoform X1 [K10031]
- PIDD1 (110202958): p53-induced death domain-containing protein 1 isoform X1 [K10130]
- TLR4 (110211357): toll-like receptor 4 [K10160]
- UBE2I (110221949): SUMO-conjugating enzyme UBC9 isoform X1 [K10577]
- TNFAIP3 (110199059): LOW QUALITY PROTEIN: tumor necrosis factor alpha-induced protein 3 [K11859; EC 3.4.19.12]
- PTGS2 (110206875): prostaglandin G/H synthase 2 [K11987; EC 1.14.99.1]
- RIGI (110200846): probable ATP-dependent RNA helicase DDX58 isoform X1 [K12646; EC 5.6.2.6]
- TAB3 (110198776): TAK1-binding protein 3 [K12793]
- LOC110217010 (110217010): C-C motif chemokine 4-like [K12964]
- LOC110217016 (110217016): C-C motif chemokine 4-like [K12964]
- LOC110221176 (110221176): C-C motif chemokine 4-like [K12964]
- LOC110221185 (110221185): C-C motif chemokine 4-like [K12964]
- LOC110221203 (110221203): C-C motif chemokine 4-like [K12964]
- LOC110221206 (110221206): C-C motif chemokine 4-like [K12964]
- LOC110221212 (110221212): C-C motif chemokine 4-like [K12964]
- LOC110221224 (110221224): C-C motif chemokine 4-like [K12964]
- LOC110221231 (110221231): C-C motif chemokine 4-like [K12964]
- LOC110221238 (110221238): C-C motif chemokine 4-like [K12964]
- LOC110221243 (110221243): C-C motif chemokine 4-like [K12964]
- 110215022: baculoviral IAP repeat-containing protein 2/3 [K16060]
- 110215023: baculoviral IAP repeat-containing protein 2/3 [K16060]
- CCL21 (110194555): C-C motif chemokine 21 [K16062]
- PIAS4 (110197458): E3 SUMO-protein ligase PIAS4 [K16065; EC 2.3.2.27]
- ERC1 (110218653): ELKS/RAB6-interacting/CAST family member 1 [K16072]
- PRKCQ (110193342): novel protein kinase C theta type [K18052; EC 2.7.11.13]
- PRKCB (110214622): protein kinase C beta type isoform X1 [K19662; EC 2.7.11.13]
- CARD10 (110205753): caspase recruitment domain-containing protein 10 [K20912]
- CARD14 (110218215): caspase recruitment domain-containing protein 14 [K20913]
- EDARADD (110217831): ectodysplasin-A receptor-associated adapter protein [K23324]
- PARP1 (110205515): poly [ADP-ribose] polymerase 1 [K24070; EC 2.4.2.30]
- PPP1R13L (110203626): relA-associated inhibitor isoform X1 [K27356]

This pathway is NF-kappa B signaling pathway - Phascolarctos cinereus (koala).
KEGG pathway pcw04064
Class: Environmental Information Processing > Signal transduction

Nuclear factor-kappa B (NF-kappa B) is the generic name of a family of transcription factors that function as dimers and regulate genes involved in immunity, inflammation and cell survival. There are several pathways leading to NF-kappa B-activation. The canonical pathway is induced by tumour necrosis factor-alpha (TNF-alpha), interleukin-1 (IL-1) or byproducts of bacterial and viral infections. This pathway relies on IKK- mediated IkappaB-alpha phosphorylation on Ser32 and 36, leading to its degradation, which allows the p50/p65 NF-kappa B dimer to enter the nucleus and activate gene transcription. Atypical pathways are IKK-independent and rely on phosphorylation of IkappaB-alpha on Tyr42 or on Ser residues in IkappaB-alpha PEST domain. The non-canonical pathway is triggered by particular members of the TNFR superfamily, such as lymphotoxin-beta (LT-beta) or BAFF. It involves NIK and IKK-alpha-mediated p100 phosphorylation and processing to p52, resulting in nuclear translocation of p52/RelB heterodimers.
